Pathway: ABC transporters - Naegleria gruberi
KEGG pathway ngr02010
Organism: Naegleria gruberi (Eukaryotes > Protists > Heterolobosea > Tetramitia)
Projected from a reference pathway through KEGG orthologs, so not all of it need apply to this organism.
Class: Environmental Information Processing > Membrane transport

## Genes
  NAEGRDRAFT_75788: hypothetical protein [K05657]
  NAEGRDRAFT_51930: hypothetical protein [K05658; EC 7.6.2.2]
  NAEGRDRAFT_59341: abc transporter AbcB1 [K05658; EC 7.6.2.2]
  NAEGRDRAFT_61902: hypothetical protein [K05658; EC 7.6.2.2]
  NAEGRDRAFT_64157: hypothetical protein [K05658; EC 7.6.2.2]
  NAEGRDRAFT_73046: hypothetical protein [K05658; EC 7.6.2.2]
  NAEGRDRAFT_74542: hypothetical protein [K05658; EC 7.6.2.2]
  NAEGRDRAFT_75056: hypothetical protein [K05658; EC 7.6.2.2]
  NAEGRDRAFT_75260: hypothetical protein [K05658; EC 7.6.2.2]
  NAEGRDRAFT_80967: abc transporter [K05658; EC 7.6.2.2]
  NAEGRDRAFT_81599: hypothetical protein [K05658; EC 7.6.2.2]
  NAEGRDRAFT_82005: abc transporter B family protein [K05658; EC 7.6.2.2]
  NAEGRDRAFT_82015: hypothetical protein [K05658; EC 7.6.2.2]
  NAEGRDRAFT_82242: hypothetical protein [K05658; EC 7.6.2.2]
  NAEGRDRAFT_83136: abc transporter protein [K05658; EC 7.6.2.2]
  NAEGRDRAFT_60150: hypothetical protein [K05662]
  NAEGRDRAFT_54705: hypothetical protein [K05665; EC 7.6.2.3]
  NAEGRDRAFT_58916: hypothetical protein [K05665; EC 7.6.2.3]
  NAEGRDRAFT_78220: abc transporter [K05665; EC 7.6.2.3]
  NAEGRDRAFT_79693: abc transporter superfamily protein [K05665; EC 7.6.2.3]
  NAEGRDRAFT_72242: hypothetical protein [K05666]
  NAEGRDRAFT_80312: abc transporter [K25819; EC 7.6.2.4]
  NAEGRDRAFT_572: hypothetical protein [K05678; EC 7.6.2.8]
  NAEGRDRAFT_62973: hypothetical protein [K05681]
  NAEGRDRAFT_67626: hypothetical protein [K05681]
  NAEGRDRAFT_69129: hypothetical protein [K05681]
  NAEGRDRAFT_72254: hypothetical protein [K05681]
  NAEGRDRAFT_72648: hypothetical protein [K05681]
